CDP-diacylglycerol degradation in Acinetobacter apis

Class: Phospholipid metabolism. Proteins placed by automatic annotation (unreviewed entries).

Sub-pathway: phosphatidate from CDP-diacylglycerol
Step 1 of 1: CDP-diacylglycerol diphosphatase (EC 3.6.1.26). Genes: SAMN05444584_1685 (A0A217EHQ7)
  a CDP-1,2-diacyl-sn-glycerol + H2O = a 1,2-diacyl-sn-glycero-3-phosphate + CMP + 2 H(+) [RHEA:15221]
